Pathway: Vitamin B6 metabolism - Corynebacterium terpenotabidum
KEGG pathway cter00750
Organism: Corynebacterium terpenotabidum (Prokaryotes > Bacteria > Actinomycetota > Corynebacterium)
Genes are placed on KEGG's reference pathway by orthology. The organism may not use every step.
Class: Metabolism > Metabolism of cofactors and vitamins

[Reactions]
2-Oxo-3-hydroxy-4-phosphobutanoate <=> O-Phospho-4-hydroxy-L-threonine. O-Phospho-4-hydroxy-L-threonine + 2-Oxoglutarate <=> 2-Oxo-3-hydroxy-4-phosphobutanoate + L-Glutamate (R05085, EC 2.6.1.52). Catalysed by phosphoserine aminotransferase: A606_02830.
D-Ribose 5-phosphate + D-Glyceraldehyde 3-phosphate + L-Glutamine => Pyridoxal phosphate. D-Ribose 5-phosphate + D-Glyceraldehyde 3-phosphate + L-Glutamine <=> Pyridoxal phosphate + L-Glutamate + 3 H2O + Orthophosphate (R10089, EC 4.3.3.6). Catalysed by pyridoxal 5'-phosphate synthase pdxS subunit: A606_06160; pyridoxal 5'-phosphate synthase pdxT subunit: A606_06150.
O-Phospho-4-hydroxy-L-threonine => 4-Hydroxy-L-threonine. O-Phospho-4-hydroxy-L-threonine + H2O <=> 4-Hydroxy-L-threonine + Orthophosphate (R05086, EC 4.2.3.1). Catalysed by threonine synthase: A606_06045.
Pyridoxal => Pyridoxal phosphate. ATP + Pyridoxal <=> ADP + Pyridoxal phosphate (R00174, EC 2.7.1.35). Catalysed by pyridoxine kinase: A606_05395.
Pyridoxine => Pyridoxine phosphate. ATP + Pyridoxine <=> ADP + Pyridoxine phosphate (R01909, EC 2.7.1.35). Catalysed by pyridoxine kinase: A606_05395.
Pyridoxamine => Pyridoxamine phosphate. ATP + Pyridoxamine <=> ADP + Pyridoxamine phosphate (R02493, EC 2.7.1.35). Catalysed by pyridoxine kinase: A606_05395.

[Modules complete in this genome]
Pyridoxal phosphate biosynthesis, R5P + glyceraldehyde-3P + glutamine => pyridoxal-P (M00916)
